Organism: Chenopodium quinoa
Source: MapMan bin assignment (PLAZA 5.0)

Genes assigned to this bin (2):
- AUR62036767
- AUR62013839

MapMan bin: RNA processing > RNA modification > pseudouridylation > tRNA pseudouridine synthase (Pus10)
Identifier: 16.5.3.5
Parent bin: RNA processing > RNA modification > pseudouridylation
